MapMan bin: RNA biosynthesis > transcriptional regulation > Homeobox  transcription factor superfamily > transcription factor (HD-ZIP I/II)
Species: Oryza sativa ssp. japonica
Database: MapMan bin assignment (PLAZA 5.0)
Identifier: 15.5.3.1
Parent bin: RNA biosynthesis > transcriptional regulation > Homeobox  transcription factor superfamily

Genes assigned to this bin (22):
LOC4349388 LOC107276233 LOC4348578 LOC4347647 LOC4336580 LOC4329705 LOC4326566 LOC4343726 LOC4340069 LOC4330610 LOC4345854 LOC4330155 LOC4336542 LOC4345576 LOC4331956 LOC107276211 LOC4331890 LOC9266289 LOC4347333 LOC4347205 LOC4340070 LOC4348492
